Caprolactam degradation - Methylobacterium oryzae
KEGG pathway mor00930
Organism: Methylobacterium oryzae (Prokaryotes > Bacteria > Alphaproteobacteria > Methylobacterium)
Derived from the reference map by orthology, which does not show that the pathway is active here.
Class: Metabolism > Xenobiotics biodegradation and metabolism

[Reactions]
epsilon-Caprolactone => 6-Hydroxyhexanoic acid. epsilon-Caprolactone + H2O <=> 6-Hydroxyhexanoic acid (R03751, EC 3.1.1.17, 3.1.1.83). Catalysed by gluconolactonase: MOC_5990, MOC_6015, MOC_0760, MOC_2521; epsilon-lactone hydrolase: MOC_6028, MOC_1055.
5-Carboxy-2-pentenoyl-CoA => (3S)-3-Hydroxyadipyl-CoA. 5-Carboxy-2-pentenoyl-CoA + H2O <=> (3S)-3-Hydroxyadipyl-CoA (R06942, EC 4.2.1.17). Catalysed by enoyl-CoA hydratase: MOC_4329; 3-hydroxyacyl-CoA dehydrogenase / enoyl-CoA hydratase / 3-hydroxybutyryl-CoA epimerase: MOC_0005.
(3S)-3-Hydroxyadipyl-CoA => 3-Oxoadipyl-CoA. (3S)-3-Hydroxyadipyl-CoA + NAD+ <=> 3-Oxoadipyl-CoA + NADH + H+ (R06941, EC 1.1.1.35). Catalysed by 3-hydroxyacyl-CoA dehydrogenase / enoyl-CoA hydratase / 3-hydroxybutyryl-CoA epimerase: MOC_0005.
Cyclohexyl isocyanide => N-Cyclohexylformamide. N-Cyclohexylformamide <=> Cyclohexyl isocyanide + H2O (R05771, EC 4.2.1.103). Catalysed by cyclohexyl-isocyanide hydratase: MOC_2046, MOC_3899.
